Organism: Bradyrhizobium hipponense. Proteins placed by automatic annotation (unreviewed entries).

Sub-pathway: L-leucine from 3-methyl-2-oxobutanoate
Step 1 of 4: 2-isopropylmalate synthase (EC 2.3.3.13). Genes: leuA (FXV83_26930, A0A5S4YGK4)
  3-methyl-2-oxobutanoate + acetyl-CoA + H2O = (2S)-2-isopropylmalate + CoA + H(+) [RHEA:21524]
Step 2 of 4: 3-isopropylmalate dehydratase (EC 4.2.1.33). Genes: leuC (FXV83_34165, A0A5S4YCS7), leuD (FXV83_34190, A0A5S4YCT0)
  (2R,3S)-3-isopropylmalate = (2S)-2-isopropylmalate [RHEA:32287]
Step 3 of 4: 3-isopropylmalate dehydrogenase (EC 1.1.1.85). Genes: leuB (FXV83_34235, A0A5S4YEX1)
  (2R,3S)-3-isopropylmalate + NAD(+) = 4-methyl-2-oxopentanoate + CO2 + NADH [RHEA:32271]
Step 4 of 4: branched-chain-amino-acid transaminase (EC 2.6.1.42). Genes: FXV83_11720 (A0A5S4YQM1)
  L-isoleucine + 2-oxoglutarate = (S)-3-methyl-2-oxopentanoate + L-glutamate [RHEA:24801]
  L-leucine + 2-oxoglutarate = 4-methyl-2-oxopentanoate + L-glutamate [RHEA:18321]
  L-valine + 2-oxoglutarate = 3-methyl-2-oxobutanoate + L-glutamate [RHEA:24813]

Pathway: L-leucine biosynthesis (amino-acid biosynthesis) in Bradyrhizobium hipponense.
